Subunit: MRPL12
Organism: Homo sapiens

Predicted complexes listed under this subunit:
- MRPL12, MTFMT [hu.MAP3]
- MRPL12, MTFR1L [hu.MAP3]
- MRPL12, MTFMT, MTFR1L [hu.MAP3]
- RAMP2, MRPL12, MTFMT, MTFR1L [hu.MAP3]
- MRPL12, MTERF2, MTFR1L, CPAP, SLC25A10 [hu.MAP2]